Protein lipoylation via exogenous pathway in Muribaculum intestinale

Class: Protein modification. Proteins placed by automatic annotation (unreviewed entries).

Sub-pathway: protein N(6)-(lipoyl)lysine from lipoate
Step 1 of 2: lipoate--protein ligase (EC 6.3.1.20). Genes: A4V02_05895 (A0A1B1S940)
  L-lysyl-[lipoyl-carrier protein] + (R)-lipoate + ATP = N(6)-[(R)-lipoyl]-L-lysyl-[lipoyl-carrier protein] + AMP + diphosphate + H(+) [RHEA:49288]
